UMP biosynthesis via de novo pathway in Halospina denitrificans

Class: Pyrimidine metabolism. Proteins placed by automatic annotation (unreviewed entries).

Sub-pathway: (S)-dihydroorotate from bicarbonate
Step 1 of 3: carbamoyl-phosphate synthase (glutamine-hydrolyzing) (EC 6.3.5.5); glutaminase (EC 3.5.1.2). Genes: carA (DES49_1398, A0A4R7K0U9)
  hydrogencarbonate + L-glutamine + 2 ATP + H2O = carbamoyl phosphate + L-glutamate + 2 ADP + phosphate + 2 H(+) [RHEA:18633]
  L-glutamine + H2O = L-glutamate + NH4(+) [RHEA:15889]
Step 1 of 3: carbamoyl-phosphate synthase (glutamine-hydrolyzing) (EC 6.3.5.5); carbamoyl-phosphate synthase (ammonia) (EC 6.3.4.16). Genes: carB (DES49_1397, A0A4R7JZL1)
  hydrogencarbonate + L-glutamine + 2 ATP + H2O = carbamoyl phosphate + L-glutamate + 2 ADP + phosphate + 2 H(+) [RHEA:18633]
  hydrogencarbonate + NH4(+) + 2 ATP = carbamoyl phosphate + 2 ADP + phosphate + 2 H(+) [RHEA:18029]
Step 2 of 3: aspartate carbamoyltransferase (EC 2.1.3.2). Genes: pyrB (DES49_0105, A0A4R7K0R0)
  carbamoyl phosphate + L-aspartate = N-carbamoyl-L-aspartate + phosphate + H(+) [RHEA:20013]
Step 3 of 3: dihydroorotase (EC 3.5.2.3). Genes: pyrC (DES49_0852, A0A4R7JY99)
  (S)-dihydroorotate + H2O = N-carbamoyl-L-aspartate + H(+) [RHEA:24296]

Sub-pathway: orotate from (S)-dihydroorotate (quinone route)
Step 1 of 1: dihydroorotate dehydrogenase (quinone) (EC 1.3.5.2). Genes: pyrD (DES49_0825, A0A4R7JX30)
  (S)-dihydroorotate + a quinone = orotate + a quinol [RHEA:30187]

Sub-pathway: UMP from orotate
Step 1 of 2: orotate phosphoribosyltransferase (EC 2.4.2.10). Genes: pyrE (DES49_0594, A0A4R7K271)
  orotidine 5'-phosphate + diphosphate = orotate + 5-phospho-alpha-D-ribose 1-diphosphate [RHEA:10380]
Step 2 of 2: orotidine-5'-phosphate decarboxylase (EC 4.1.1.23). Genes: pyrF (DES49_0834, A0A4V3ER31)
  orotidine 5'-phosphate + H(+) = UMP + CO2 [RHEA:11596]
